Pyridoxine 5'-phosphate biosynthesis in Microbulbifer rhizosphaerae

Class: Cofactor biosynthesis. Proteins placed by automatic annotation (unreviewed entries).

Sub-pathway: pyridoxine 5'-phosphate from D-erythrose 4-phosphate
Step 2 of 5: 4-phosphoerythronate dehydrogenase (EC 1.1.1.290). Genes: pdxB (FHS09_001667, A0A7W4WBW0)
  4-phospho-D-erythronate + NAD(+) = (R)-3-hydroxy-2-oxo-4-phosphooxybutanoate + NADH + H(+) [RHEA:18829]
Step 3 of 5: phosphoserine transaminase (EC 2.6.1.52). Genes: serC (FHS09_001209, A0A7W4WA25)
  O-phospho-L-serine + 2-oxoglutarate = 3-phosphooxypyruvate + L-glutamate [RHEA:14329]
  4-(phosphooxy)-L-threonine + 2-oxoglutarate = (R)-3-hydroxy-2-oxo-4-phosphooxybutanoate + L-glutamate [RHEA:16573]
Step 4 of 5: 4-hydroxythreonine-4-phosphate dehydrogenase (EC 1.1.1.262). Genes: pdxA (FHS09_003036, A0A7W4WDE3)
  4-(phosphooxy)-L-threonine + NAD(+) = 3-amino-2-oxopropyl phosphate + CO2 + NADH [RHEA:32275]
Step 5 of 5: pyridoxine 5'-phosphate synthase (EC 2.6.99.2). Genes: pdxJ (FHS09_001020, A0A7W4Z9G5)
  3-amino-2-oxopropyl phosphate + 1-deoxy-D-xylulose 5-phosphate = pyridoxine 5'-phosphate + phosphate + 2 H2O + H(+) [RHEA:15265]
